Protein biosynthesis > translation initiation > Pre-Initiation Complex (PIC) module > eIF2 Met-tRNA binding factor activity > eIF2-GDP recycling complex (eIF2B) > component eIF2B-epsilon
Actinidia chinensis, MapMan bin assignment (PLAZA 5.0)

Identifier: 17.4.1.2.3.5
Parent bin: Protein biosynthesis > translation initiation > Pre-Initiation Complex (PIC) module > eIF2 Met-tRNA binding factor activity > eIF2-GDP recycling complex (eIF2B)

Genes assigned to this bin (1):
- Actinidia30923
